A KEGG organism pathway
Organism: Macrococcus brunensis (Prokaryotes > Bacteria > Bacilli > Macrococcus)
Projected from a reference pathway through KEGG orthologs, so not all of it need apply to this organism.

Reactions
* Phenylpyruvate <=> L-Phenylalanine. L-Phenylalanine + 2-Oxoglutarate <=> Phenylpyruvate + L-Glutamate (R00694, EC 2.6.1.1, 2.6.1.9). Catalysed by aspartate aminotransferase: MGG13_06370; histidinol-phosphate aminotransferase: hisC (MGG13_03070).
* D-Phenylalanine <=> Phenylpyruvate. D-Phenylalanine + 2-Oxoglutarate <=> Phenylpyruvate + D-Glutamate (R01582, EC 2.6.1.21). Catalysed by D-alanine transaminase: dat (MGG13_08125).

Name of this pathway: Phenylalanine metabolism - Macrococcus brunensis
KEGG pathway mbru00360
Class: Metabolism > Amino acid metabolism
